Organism: Cardamine hirsuta
Source: MapMan bin assignment (PLAZA 5.0)

Genes assigned to this bin (4):
CARHR127110, CARHR290270, CARHR004130, CARHR004140

MapMan bin: Cell cycle organisation > cytokinesis > cell-plate formation > SNARE cell-plate vesicle fusion complex > R-SNARE component VAMP721/VAMP722
Identifier: 13.4.2.3.4
Parent bin: Cell cycle organisation > cytokinesis > cell-plate formation > SNARE cell-plate vesicle fusion complex
